One subsystem of EMBL GEMs Nocardiopsis flavescens CGMCC 4 5723, a genome-scale metabolic model of Nocardiopsis flavescens CGMCC 4 5723: 5 reactions and 4 genes.
The model file names no subsystems; reactions are grouped by the subsystem or pathway that their identifiers have in BiGG, VMH, KEGG or MetaCyc, so a group may be only a fragment of its pathway.

1. FMNH2 dependent monooxygenase
   Reduced FMN + O2 + Taurine -> Aminoacetaldehyde + FMN + H+ + H2O + Sulfite  (cytosol)
   Genes: WP_073377861.1

2. Aminoacetaldehyde oxidation
   Aminoacetaldehyde + H2O + NAD+ -> Glycine + 2 H+ + NADH  (cytosol)
   Genes: WP_073380819.1

3. Thiosulfate Reductase, EC 2.8.1.3
   2 Reduced glutathione + Thiosulfate <-> Oxidized glutathione + Hydrogen sulfide + Sulfite  (cytosol)

4. MSHAMID
   H2O + Bimane conjugated mycothiol (mtb) -> 1D-myo-inositol 2-deoxy-D-glucopyranoside + Acetyl-cystine-bimane  (cytosol)
   Genes: WP_084737928.1

5. Mycothiol synthase
   Acetyl-CoA + Cys-1D-myo-inositol 2-deoxy-D-glucopyranoside -> CoA + Mycothiol (reduced)  (cytosol)
   Genes: WP_073383946.1

Subsystem: Sulfur metabolism